Organism: Quercus suber

Inferred computationally, by protein orthology, from the curated rice pathway; names of forms and residue numbers follow that pathway's proteins.

Steps (the source gives no order; links and order are inferred where one step's product is used by another):

(1) Formation of LC2:VIL2 complex
Equation: gene-CFP56_14925 + LOC111988827 → LC2:VIL2
Compartment: nucleoplasm
Where:
  LC2:VIL2 = complex of gene-CFP56_14925, LOC111988827
Followed by: step 2

(2) Expression of LF
Outputs: gene-CFP56_34575
Compartment: nucleoplasm
Inhibited by: LC2:VIL2
Followed by: step 3

(3) Expression of Hd1 under short day photoperiod
Outputs: Homologues of Hd1
Compartment: nucleoplasm
Inhibited by: gene-CFP56_34575
Where:
  Homologues of Hd1 = any of gene-CFP56_40393, gene-CFP56_37761
Followed by: step 5

(4) Homodimerization of HAF1
Equation: 2 Homologues of HAF1 → HAF1 homodimer
Compartment: nucleoplasm
Where:
  Homologues of HAF1 = any of gene-CFP56_43245, gene-CFP56_71537
  HAF1 homodimer = complex of 2 Homologues of HAF1
Followed by: step 5

(5) Binding of HAF1 to Hd1
Equation: HAF1 homodimer + Homologues of Hd1 → Hd1:HAF1
Compartment: nucleoplasm
Enzyme or catalyst: HAF1 homodimer, ubiquitin protein ligase activity
Where:
  Hd1:HAF1 = complex of HAF1 homodimer, Homologues of Hd1
Followed by: step 6

(6) Ubiquitin mediated degradation of Hd1
Equation: Hd1:HAF1 → Homologues of Hd1 ubi
Compartment: nucleoplasm
Where:
  Homologues of Hd1 ubi = any of gene-CFP56_40393 {ubiquitinylated lysine}, gene-CFP56_37761 {ubiquitinylated lysine}

Participating genes (7): LOC111988827, gene-CFP56_14925, gene-CFP56_34575, gene-CFP56_37761, gene-CFP56_40393, gene-CFP56_43245, gene-CFP56_71537

Name of the pathway: Short day regulated expression of florigens
Plant Reactome R-QSU-8934108; GO: inflorescence development (GO:0010229)

Part of: Inflorescence development